A KEGG organism pathway
Organism: Paracoccus aerodenitrificans (Prokaryotes > Bacteria > Alphaproteobacteria > Paracoccus)
Genes are placed on KEGG's reference pathway by orthology. The organism may not use every step.

[Interactions and regulation (reference wiring, genes placed by orthology)]
  Sulfate/Thiosulfate is linked to the complex of PAE61_10050 [cysA] + cysW + cysT + cysP (relation type not given).
  Orthophosphate is linked to the complex of pstB + pstA + pstC + PAE61_15910 [pstS] (relation type not given).
  Orthophosphoric monoester is linked to the complex of phnE + phnD (relation type not given).
  4-Amino-5-hydroxymethyl-2-methylpyrimidine/N-Formyl-4-amino-5-aminomethyl-2-methylpyrimidine is linked to the complex of PAE61_04085 [thiZ] + PAE61_04090 [thiX] + PAE61_04075 [thiY] (relation type not given).
  Spermidine/Putrescine is linked to the complex of PAE61_11925 [potA] + PAE61_11935 [potB] + PAE61_11930 [potC] + PAE61_13425 [potD] (relation type not given).
  Thiamine is linked to the complex of PAE61_03645 [thiQ] + PAE61_03650 [thiP] + PAE61_03655 [thiB] (relation type not given).
  Fe3+ is linked to the complex of PAE61_08130 [afuC]/PAE61_10020 [afuC] + PAE61_08140 [afuB]/PAE61_10030 [afuB] + PAE61_08135 [afuA]/PAE61_10025 [afuA] (relation type not given).
  Molybdate is linked to the complex of modC + modB + modA (relation type not given).
  L-Amino acid is linked to the complex of PAE61_05945 [aapP] + PAE61_05940 [aapM] + PAE61_05935 [aapQ] + PAE61_05930 [aapJ] (relation type not given).
  S-Methyl-L-cysteine is linked to the complex of PAE61_09965 [yxeO] + PAE61_09960 [yxeN] + PAE61_09955 [yxeM] (relation type not given).
  Maltose/Maltodextrin is linked to ugpC/PAE61_08600 [malK]/PAE61_14185 [malK] (relation type not given).
  Betaine/Choline/L-Proline is linked to the complex of choV/PAE61_14080 [proV] + choW/PAE61_14085 [proW] + choX/PAE61_14090 [proX] (relation type not given).
  Galactose oligosaccharide/Cyclomaltodextrin/Maltodextrin is linked to ugpC/PAE61_08600 [malK]/PAE61_14185 [malK] (relation type not given).
  Hydroxyproline is linked to the complex of PAE61_15585 [lhpP] + PAE61_15580 [lhpM] + PAE61_15570 [lhpO] + PAE61_15575 [lhpN] (relation type not given).
  L-Valine/L-Leucine/L-Isoleucine is linked to the complex of PAE61_01860 [livF] group (PAE61_01860 [livF], PAE61_06295 [livF], PAE61_10280 [livF], PAE61_15065 [livF], PAE61_17285 [livF]) + PAE61_01840 [livG] group (PAE61_01840 [livG], PAE61_06300 [livG], PAE61_10285 [livG], PAE61_15060 [livG], PAE61_17290 [livG]) + PAE61_01850 [livM] group (PAE61_01850 [livM], PAE61_06280 [livM], PAE61_10290 [livM], PAE61_15075 [livM], PAE61_17295 [livM]) + PAE61_01845 [livH] group (PAE61_01845 [livH], PAE61_06285 [livH], PAE61_10295 [livH], PAE61_15070 [livH], PAE61_17300 [livH]) + PAE61_01855 [livK] group (PAE61_01855 [livK], PAE61_06305 [livK], PAE61_10300 [livK], PAE61_15040 [livK], PAE61_17305 [livK]) (relation type not given).
  Melibiose/Raffinose/Isomaltotriose is linked to the complex of ugpC + PAE61_14195 [msmG] + PAE61_14200 [msmF] + PAE61_01345 [msmE]/PAE61_14205 [msmE] (relation type not given).
  Mannitol/D-Sorbitol is linked to ugpC/PAE61_08600 [malK]/PAE61_14185 [malK] (relation type not given).
  D-Methionine is linked to the complex of PAE61_17135 [metN] + PAE61_17140 [metI] + PAE61_17145 [metQ] (relation type not given).
  Sucrose/Maltose/alpha,alpha-Trehalose is linked to ugpC (relation type not given).
  Digalacturonate is linked to the complex of PAE61_08595 [aguG] + PAE61_08590 [aguF] + PAE61_08585 [aguE] (relation type not given).
  Oligopeptide is linked to the complex of PAE61_07060 [oppF] + PAE61_07065 [oppD] + PAE61_07070 [oppC] + oppB + PAE61_07080 [oppA] (relation type not given).
  Dipeptide/Heme/5-Aminolevulinate is linked to the complex of PAE61_08230 [dppF] + PAE61_08225 [dppD] + PAE61_08220 [dppC] + PAE61_08215 [dppB] + PAE61_08210 [dppA] (relation type not given).
  alpha,alpha-Trehalose/Maltose is linked to the complex of ugpC/PAE61_08600 [malK]/PAE61_14185 [malK] + PAE61_08630 [thuG] + PAE61_08635 [thuF] + PAE61_08640 [thuE] (relation type not given).
  Cellobiose is linked to ugpC (relation type not given).
  alpha-1,5-L-Arabinobiose/alpha-1,5-L-Arabinotriose/alpha-1,5-L-Arabinotetraose is linked to ugpC (relation type not given).
  Chitobiose is linked to ugpC (relation type not given).
  Phospholipid is linked to the complex of PAE61_14290 [mlaF] + PAE61_14295 [mlaE] + PAE61_14285 [mlaD] (relation type not given).
  D-Glucose/D-Mannose is linked to the complex of ugpC + PAE61_07725 [gtsC] + PAE61_07720 [gtsB] + PAE61_07715 [gtsA] (relation type not given).
  Adenosine/Inosine/Uridine is linked to the complex of PAE61_03565 [bmpA] + PAE61_03585 [nupC] + PAE61_03570 [nupA] + PAE61_03580 [nupB] (relation type not given).
  AI-2/D-Ribose/D-Xylose is linked to the complex of PAE61_14265 [rbsA] + PAE61_14270 [rbsC] + PAE61_14275 [rbsB] (relation type not given).
  sn-Glycerol 3-phosphate is linked to the complex of PAE61_13760 [ugpC] + ugpE + ugpA + ugpB (relation type not given).

[Genes]
  cysP (PAE61_10035): thiosulfate ABC transporter substrate-binding protein CysP [K02048]
  cysT (PAE61_10040): sulfate ABC transporter permease subunit CysT [K02046]
  cysW (PAE61_10045): sulfate ABC transporter permease subunit CysW [K02047]
  PAE61_10050: ABC transporter ATP-binding protein [K02045; EC 7.3.2.3]
  PAE61_04075: ABC transporter substrate-binding protein [K15598]
  PAE61_04090: ABC transporter permease [K15599]
  PAE61_04085: ATP-binding cassette domain-containing protein [K15600]
  modA (PAE61_08325): molybdate ABC transporter substrate-binding protein [K02020]
  modB (PAE61_08320): molybdate ABC transporter permease subunit [K02018]
  modC (PAE61_08315): molybdenum ABC transporter ATP-binding protein [K02017; EC 7.3.2.5]
  PAE61_08135: ABC transporter substrate-binding protein [K02012]
  PAE61_10025: Fe(3+) ABC transporter substrate-binding protein [K02012]
  PAE61_08140: iron ABC transporter permease [K02011]
  PAE61_10030: iron ABC transporter permease [K02011]
  PAE61_08130: ABC transporter ATP-binding protein [K02010; EC 7.2.2.7]
  PAE61_10020: ABC transporter ATP-binding protein [K02010; EC 7.2.2.7]
  PAE61_03655: thiamine ABC transporter substrate binding subunit [K02064]
  PAE61_03650: thiamine/thiamine pyrophosphate ABC transporter permease ThiP [K02063]
  PAE61_03645: ATP-binding cassette domain-containing protein [K02062; EC 7.6.2.15]
  PAE61_13425: extracellular solute-binding protein [K11069]
  PAE61_11930: ABC transporter permease [K11070]
  PAE61_11935: ABC transporter permease [K11071]
  PAE61_11925: ABC transporter ATP-binding protein [K11072; EC 7.6.2.11]
  choX (PAE61_03865): choline ABC transporter substrate-binding protein [K02002]
  PAE61_14090: ABC transporter substrate-binding protein [K02002]
  choW (PAE61_03860): choline ABC transporter permease subunit [K02001]
  PAE61_14085: proline/glycine betaine ABC transporter permease [K02001]
  choV (PAE61_03855): choline ABC transporter ATP-binding protein [K02000; EC 7.6.2.9]
  PAE61_14080: glycine betaine/L-proline ABC transporter ATP-binding protein [K02000; EC 7.6.2.9]
  PAE61_08600: ABC transporter ATP-binding protein [K10111; EC 7.5.2.-]
  ugpC (PAE61_08625): sn-glycerol-3-phosphate ABC transporter ATP-binding protein UgpC [K10111; EC 7.5.2.-]
  PAE61_14185: ATP-binding cassette domain-containing protein [K10111; EC 7.5.2.-]
  ugpC (PAE61_07730): sn-glycerol-3-phosphate ABC transporter ATP-binding protein UgpC [K10112; EC 7.5.2.-]
  ugpC (PAE61_16585): sn-glycerol-3-phosphate ABC transporter ATP-binding protein UgpC [K10112; EC 7.5.2.-]
  PAE61_01345: ABC transporter substrate-binding protein [K10117]
  PAE61_14205: ABC transporter substrate-binding protein [K10117]
  PAE61_14200: sugar ABC transporter permease [K10118]
  PAE61_14195: carbohydrate ABC transporter permease [K10119]
  PAE61_08585: ABC transporter substrate-binding protein [K17241]
  PAE61_08590: sugar ABC transporter permease [K17242]
  PAE61_08595: carbohydrate ABC transporter permease [K17243]
  PAE61_08640: ABC transporter substrate-binding protein [K10236]
  PAE61_08635: sugar ABC transporter permease [K10237]
  PAE61_08630: carbohydrate ABC transporter permease [K10238]
  PAE61_14285: MlaD family protein [K02067]
  PAE61_14295: ABC transporter permease [K02066]
  PAE61_14290: ABC transporter ATP-binding protein [K02065]
  PAE61_03565: BMP family ABC transporter substrate-binding protein [K07335]
  PAE61_03580: ABC transporter permease [K23535]
  PAE61_03585: ABC transporter permease [K23536]
  PAE61_03570: ABC transporter ATP-binding protein [K23537]
  PAE61_07715: ABC transporter substrate-binding protein [K17315]
  PAE61_07720: sugar ABC transporter permease [K17316]
  PAE61_07725: carbohydrate ABC transporter permease [K17317]
  PAE61_14275: substrate-binding domain-containing protein [K10439]
  PAE61_14270: ABC transporter permease [K10440]
  PAE61_14265: sugar ABC transporter ATP-binding protein [K10441; EC 7.5.2.7]
  ugpB (PAE61_13745): sn-glycerol-3-phosphate ABC transporter substrate-binding protein UgpB [K05813]
  ugpA (PAE61_13750): sn-glycerol-3-phosphate ABC transporter permease UgpA [K05814]
  ugpE (PAE61_13755): sn-glycerol-3-phosphate ABC transporter permease UgpE [K05815]
  PAE61_13760: sn-glycerol-3-phosphate import ATP-binding protein UgpC [K05816; EC 7.6.2.10]
  PAE61_15910: substrate-binding domain-containing protein [K02040]
  pstC (PAE61_15905): phosphate ABC transporter permease subunit PstC [K02037]
  pstA (PAE61_15900): phosphate ABC transporter permease PstA [K02038]
  pstB (PAE61_15895): phosphate ABC transporter ATP-binding protein PstB [K02036; EC 7.3.2.1]
  phnD (PAE61_02715): phosphonate ABC transporter substrate-binding protein [K02044]
  phnE (PAE61_02720): phosphonate ABC transporter, permease protein PhnE [K02042]
  phnE (PAE61_02725): phosphonate ABC transporter, permease protein PhnE [K02042]
  PAE61_05930: amino acid ABC transporter substrate-binding protein [K09969]
  PAE61_05935: ABC transporter permease subunit [K09970]
  PAE61_05940: amino acid ABC transporter permease [K09971]
  PAE61_05945: amino acid ABC transporter ATP-binding protein [K09972; EC 7.4.2.1]
  PAE61_09955: amino acid ABC transporter substrate-binding protein [K16961]
  PAE61_09960: amino acid ABC transporter permease [K16962]
  PAE61_09965: amino acid ABC transporter ATP-binding protein [K16963]
  PAE61_15585: transporter substrate-binding domain-containing protein [K23061]
  PAE61_15580: amino acid ABC transporter permease [K23062]
  PAE61_15575: amino acid ABC transporter permease [K23063]
  PAE61_15570: amino acid ABC transporter ATP-binding protein [K23064; EC 7.4.2.1]
  PAE61_01855: ABC transporter substrate-binding protein [K01999]
  PAE61_06305: ABC transporter substrate-binding protein [K01999]
  PAE61_10300: ABC transporter substrate-binding protein [K01999]
  PAE61_15040: ABC transporter substrate-binding protein [K01999]
  PAE61_17305: ABC transporter substrate-binding protein [K01999]
  PAE61_01845: branched-chain amino acid ABC transporter permease [K01997]
  PAE61_06285: branched-chain amino acid ABC transporter permease [K01997]
  PAE61_10295: branched-chain amino acid ABC transporter permease [K01997]
  PAE61_15070: branched-chain amino acid ABC transporter permease [K01997]
  PAE61_17300: branched-chain amino acid ABC transporter permease [K01997]
  PAE61_01850: branched-chain amino acid ABC transporter permease [K01998]
  PAE61_06280: branched-chain amino acid ABC transporter permease [K01998]
  PAE61_10290: branched-chain amino acid ABC transporter permease [K01998]
  PAE61_15075: branched-chain amino acid ABC transporter permease [K01998]
  PAE61_17295: branched-chain amino acid ABC transporter permease [K01998]
  PAE61_01840: ABC transporter ATP-binding protein [K01995]
  PAE61_06300: ABC transporter ATP-binding protein [K01995]
  PAE61_10285: ATP-binding cassette domain-containing protein [K01995]
  PAE61_15060: ABC transporter ATP-binding protein [K01995]
  PAE61_17290: ATP-binding cassette domain-containing protein [K01995]
  PAE61_01860: ABC transporter ATP-binding protein [K01996]
  PAE61_06295: ABC transporter ATP-binding protein [K01996]
  PAE61_10280: ATP-binding cassette domain-containing protein [K01996]
  PAE61_15065: ABC transporter ATP-binding protein [K01996]
  PAE61_17285: ABC transporter ATP-binding protein [K01996]
  PAE61_17145: MetQ/NlpA family ABC transporter substrate-binding protein [K02073]
  PAE61_17140: ABC transporter permease [K02072]
  PAE61_17135: ATP-binding cassette domain-containing protein [K02071]
  PAE61_07080: peptide ABC transporter substrate-binding protein [K15580]
  oppB (PAE61_07075): oligopeptide ABC transporter permease OppB [K15581]
  PAE61_07070: ABC transporter permease subunit [K15582]
  PAE61_07065: ATP-binding cassette domain-containing protein [K15583]
  PAE61_07060: ATP-binding cassette domain-containing protein [K10823]
  PAE61_08210: ABC transporter substrate-binding protein [K12368]
  PAE61_08215: ABC transporter permease subunit [K12369]
  PAE61_08220: ABC transporter permease subunit [K12370]
  PAE61_08225: ABC transporter ATP-binding protein [K12371]
  PAE61_08230: dipeptide ABC transporter ATP-binding protein [K12372]
  PAE61_07300: extracellular solute-binding protein [K13893]

Name of this pathway: ABC transporters - Paracoccus aerodenitrificans
KEGG pathway paez02010
Class: Environmental Information Processing > Membrane transport
